Target: Slc22a1
Organism: Rattus norvegicus (translated from human by orthology)
Identifier: Q63089
Protein name: Solute carrier family 22 member 1

Regulation collected from pathway and interaction resources:
1. Hnf4a acts on Slc22a1 [SPIKE; PMID 16436500]
2. A0A0G2JSI8 regulates transcription of Slc22a1 [HTRIdb; PMID 20610535]
3. Binding partners, no direction known: A6K2Y5 [HINT, HPRD, IntAct, Lit-BM-17, SPIKE; PMID 11543633, 21988832, 17145710]